Peroxisome - Legionella cardiaca
KEGG pathway lcad04146
Organism: Legionella cardiaca (Prokaryotes > Bacteria > other Gammaproteobacteria > Legionella)
Derived from the reference map by orthology, which does not show that the pathway is active here.
Only part of this genome's gene assignments is listed here.
Class: Cellular Processes > Transport and catabolism

Peroxisomes are essential organelles that play a key role in redox signalling and lipid homeostasis. They contribute to many crucial metabolic processes such as fatty acid oxidation, biosynthesis of ether lipids and free radical detoxification. The biogenesis of peroxisomes starts with the early peroxins PEX3, PEX16 and PEX19 and proceeds via several steps. The import of membrane proteins into peroxisomes needs PEX19 for recognition, targeting and insertion via docking at PEX3. Matrix proteins in the cytosol are recognized by peroxisomal targeting signals (PTS) and transported to the docking complex at the peroxisomal membrane. Peroxisomes' deficiencies lead to severe and often fatal inherited peroxisomal disorders (PD). PDs are usually classified in two groups. The first group is disorders of peroxisome biogenesis which include Zellweger syndrome, and the second group is single peroxisomal enzyme deficiencies.

## Genes
  icd (PXX05_07805): NADP-dependent isocitrate dehydrogenase [K00031; EC 1.1.1.42]
  PXX05_10860: mevalonate kinase [K00869; EC 2.7.1.36]
  PXX05_10015: hydroxymethylglutaryl-CoA lyase [K01640; EC 4.1.3.4]
  PXX05_03575: AMP-binding protein [K01897; EC 6.2.1.3]
  PXX05_06265: AMP-binding protein [K01897; EC 6.2.1.3]
  PXX05_14130: Fe-Mn family superoxide dismutase [K04564; EC 1.15.1.1]
  PXX05_02370: superoxide dismutase family protein [K04565; EC 1.15.1.1]
